Propanoate metabolism in Aeromonas bestiarum
Subsystem of Aeromonas_bestiarum_S11_bc11_testmultiplegenomes (TheMEMOLab/SalmonMicrobialGenomeAtlas_SMGA), a genome-scale metabolic model of Aeromonas bestiarum. It holds 8 reactions and 14 genes.

1. Acetoacetyl Coenzyme A:Acetate Coa-Transferase, EC 6.2.1.16
   Acetoacetate + ATP + CoA → Acetoacetyl-CoA + AMP + Diphosphate  (cytosol)
   Genes: (Aeromonas_bestiarum_S11_bc11__testmultiplegenomes.RAST.CDS.1482 or Aeromonas_bestiarum_S11_bc11__testmultiplegenomes.RAST.CDS.1085 or Aeromonas_bestiarum_S11_bc11__testmultiplegenomes.RAST.CDS.2844 or Aeromonas_bestiarum_S11_bc11__testmultiplegenomes.RAST.CDS.2646 or Aeromonas_bestiarum_S11_bc11__testmultiplegenomes.RAST.CDS.1304) or Aeromonas_bestiarum_S11_bc11__testmultiplegenomes.RAST.CDS.302

2. Acylyl-CoA reductase
   H+ + NADPH + acryloyl-CoA(4-) ⇌ NADP+ + Propanoyl-CoA  (cytosol)
   Genes: Aeromonas_bestiarum_S11_bc11__testmultiplegenomes.RAST.CDS.269

3. 2-Methylcitrate Synthase, EC 2.3.3.5
   H2O + Oxaloacetate + Propanoyl-CoA → 2-methylcitrate(3-) + CoA + H+  (cytosol)
   Genes: Aeromonas_bestiarum_S11_bc11__testmultiplegenomes.RAST.CDS.2517

4. 2-methylcitrate dehydratase, EC 4.2.1.79
   2-methylcitrate(3-) → (Z)-but-2-ene-1,2,3-tricarboxylate + H2O  (cytosol)
   Genes: Aeromonas_bestiarum_S11_bc11__testmultiplegenomes.RAST.CDS.2515

5. 2-Methylisocitrate Dehydratase, EC 4.2.1.99
   (Z)-but-2-ene-1,2,3-tricarboxylate + H2O ⇌ (2S,3R)-3-hydroxybutane-1,2,3-tricarboxylate  (cytosol)
   Genes: Aeromonas_bestiarum_S11_bc11__testmultiplegenomes.RAST.CDS.877

6. methylisocitrate lyase, EC 4.1.3.30
   (2S,3R)-3-hydroxybutane-1,2,3-tricarboxylate ⇌ Pyruvate + Succinate  (cytosol)
   Genes: Aeromonas_bestiarum_S11_bc11__testmultiplegenomes.RAST.CDS.2518

7. Phosphate acetyltransferase, EC 2.3.1.222, 2.3.1.8
   phosphate + Propanoyl-CoA → CoA + Propanoyl phosphate  (cytosol)
   Genes: Aeromonas_bestiarum_S11_bc11__testmultiplegenomes.RAST.CDS.1255

8. 2-Oxobutanoate formate lyase, EC 2.3.1, 2.3.1.54
   2-Oxobutanoate + CoA → Formate + Propanoyl-CoA  (cytosol)
   Genes: Aeromonas_bestiarum_S11_bc11__testmultiplegenomes.RAST.CDS.2786 or Aeromonas_bestiarum_S11_bc11__testmultiplegenomes.RAST.CDS.1870